Organism: Trypanosoma equiperdum. Proteins placed by automatic annotation (unreviewed entries).

Sub-pathway: selenocysteinyl-tRNA(Sec) from L-seryl-tRNA(Sec) (archaeal/eukaryal route)
Step 2 of 2: O-phospho-L-seryl-tRNA(Sec):L-selenocysteinyl-tRNA synthase (EC 2.9.1.2). Genes: TEOVI_000732600 (A0A1G4I1H1)
  O-phospho-L-seryl-tRNA(Sec) + selenophosphate + H2O = L-selenocysteinyl-tRNA(Sec) + 2 phosphate [RHEA:25041]

Pathway: selenocysteinyl-tRNA(Sec) biosynthesis (aminoacyl-trna biosynthesis) in Trypanosoma equiperdum.
